Protein lipoylation via endogenous pathway in Madurella mycetomatis

Class: Protein modification. Proteins placed by automatic annotation (unreviewed entries).

Sub-pathway: protein N(6)-(lipoyl)lysine from octanoyl-[acyl-carrier-protein]
Step 2 of 2: lipoyl synthase (EC 2.8.1.8). Genes: MMYC01_207294 (A0A175VXU9)
  [[Fe-S] cluster scaffold protein carrying a second [4Fe-4S](2+) cluster] + N(6)-octanoyl-L-lysyl-[protein] + 2 oxidized [2Fe-2S]-[ferredoxin] + 2 S-adenosyl-L-methionine + 4 H(+) = [[Fe-S] cluster scaffold protein] + N(6)-[(R)-dihydrolipoyl]-L-lysyl-[protein] + 4 Fe(3+) + 2 hydrogen sulfide + 2 5'-deoxyadenosine + 2 L-methionine + 2 reduced [2Fe-2S]-[ferredoxin] [RHEA:16585]
